Organism: Luteitalea pratensis. Proteins placed by automatic annotation (unreviewed entries).

Sub-pathway: L-valine from pyruvate
Step 1 of 4: acetolactate synthase (EC 2.2.1.6). Genes: ilvB (LuPra_03182, A0A143PMX6), ilvH (LuPra_03181, A0A143PQ60)
  2 pyruvate + H(+) = (2S)-2-acetolactate + CO2 [RHEA:25249]
Step 2 of 4: ketol-acid reductoisomerase (NADP(+)) (EC 1.1.1.86); ketol-acid reductoisomerase [NAD(P)(+)] (EC 1.1.1.383). Genes: ilvC (LuPra_03180, A0A143PP61)
  (2R)-2,3-dihydroxy-3-methylbutanoate + NADP(+) = (2S)-2-acetolactate + NADPH + H(+) [RHEA:22068]
  (2R,3R)-2,3-dihydroxy-3-methylpentanoate + NADP(+) = (S)-2-ethyl-2-hydroxy-3-oxobutanoate + NADPH + H(+) [RHEA:13493]
Step 3 of 4: dihydroxy-acid dehydratase (EC 4.2.1.9). Genes: ilvD_2 (LuPra_03183, A0A143PNG8)
  (2R)-2,3-dihydroxy-3-methylbutanoate = 3-methyl-2-oxobutanoate + H2O [RHEA:24809]
  (2R,3R)-2,3-dihydroxy-3-methylpentanoate = (S)-3-methyl-2-oxopentanoate + H2O [RHEA:27694]
Step 4 of 4: branched-chain-amino-acid transaminase (EC 2.6.1.42). Genes: ilvK (LuPra_05710, A0A143PUT9)
  L-leucine + 2-oxoglutarate = 4-methyl-2-oxopentanoate + L-glutamate [RHEA:18321]
  L-valine + 2-oxoglutarate = 3-methyl-2-oxobutanoate + L-glutamate [RHEA:24813]
  L-isoleucine + 2-oxoglutarate = (S)-3-methyl-2-oxopentanoate + L-glutamate [RHEA:24801]

Pathway: L-valine biosynthesis (amino-acid biosynthesis) in Luteitalea pratensis.
